# Fatty acid biosynthesis - Cellulosilyticum sp. WCF-2
KEGG pathway cew00061
Organism: Cellulosilyticum sp. WCF-2 (Prokaryotes > Bacteria > Clostridia > Cellulosilyticum)
Genes are placed on KEGG's reference pathway by orthology. The organism may not use every step.
Class: Metabolism > Lipid metabolism

## Fatty acid biosynthesis, elongation (module M00083, complete in this genome)
(1) Acetyl-[acyl-carrier protein] + Malonyl-[acyl-carrier protein] => Acetoacetyl-[acp]. Acetyl-[acyl-carrier protein] + Malonyl-[acyl-carrier protein] <=> Acetoacetyl-[acp] + CO2 + Acyl-carrier protein (R04355, EC 2.3.1.179). Catalysed by 3-oxoacyl-[acyl-carrier-protein] synthase II: fabF (EKH84_18215).
(2) Acetoacetyl-[acp] <=> (3R)-3-Hydroxybutanoyl-[acyl-carrier protein]. (3R)-3-Hydroxybutanoyl-[acyl-carrier protein] + NADP+ <=> Acetoacetyl-[acp] + NADPH + H+ (R04533, EC 1.1.1.100). Catalysed by 3-oxoacyl-[acyl-carrier protein] reductase: fabG (EKH84_18220), EKH84_21100.
(3) (3R)-3-Hydroxybutanoyl-[acyl-carrier protein] <=> But-2-enoyl-[acyl-carrier protein]. (3R)-3-Hydroxybutanoyl-[acyl-carrier protein] <=> But-2-enoyl-[acyl-carrier protein] + H2O (R04428, EC 4.2.1.59). Catalysed by 3-hydroxyacyl-[acyl-carrier-protein] dehydratase: fabZ (EKH84_18205).
(4) But-2-enoyl-[acyl-carrier protein] <=> Butyryl-[acp]. Butyryl-[acp] + NAD+ <=> But-2-enoyl-[acyl-carrier protein] + NADH + H+ (R04429, EC 1.3.1.9). Catalysed by enoyl-[acyl-carrier protein] reductase II: fabK (EKH84_18230).
(5) Butyryl-[acp] + Malonyl-[acyl-carrier protein] => 3-Oxohexanoyl-[acp]. Butyryl-[acp] + Malonyl-[acyl-carrier protein] <=> 3-Oxohexanoyl-[acp] + CO2 + Acyl-carrier protein (R04952, EC 2.3.1.179). Catalysed by 3-oxoacyl-[acyl-carrier-protein] synthase II: fabF.
(6) 3-Oxohexanoyl-[acp] <=> (3R)-3-Hydroxyhexanoyl-[acyl-carrier protein]. (3R)-3-Hydroxyhexanoyl-[acyl-carrier protein] + NADP+ <=> 3-Oxohexanoyl-[acp] + NADPH + H+ (R04953, EC 1.1.1.100). Catalysed by 3-oxoacyl-[acyl-carrier protein] reductase: fabG, EKH84_21100.
(7) (3R)-3-Hydroxyhexanoyl-[acyl-carrier protein] <=> trans-Hex-2-enoyl-[acp]. (3R)-3-Hydroxyhexanoyl-[acyl-carrier protein] <=> trans-Hex-2-enoyl-[acp] + H2O (R04954, EC 4.2.1.59). Catalysed by 3-hydroxyacyl-[acyl-carrier-protein] dehydratase: fabZ.
(8) trans-Hex-2-enoyl-[acp] <=> Hexanoyl-[acp]. Hexanoyl-[acp] + NAD+ <=> trans-Hex-2-enoyl-[acp] + NADH + H+ (R04955, EC 1.3.1.9). Catalysed by enoyl-[acyl-carrier protein] reductase II: fabK.
(9) Hexanoyl-[acp] + Malonyl-[acyl-carrier protein] => 3-Oxooctanoyl-[acp]. Hexanoyl-[acp] + Malonyl-[acyl-carrier protein] <=> 3-Oxooctanoyl-[acp] + CO2 + Acyl-carrier protein (R04957, EC 2.3.1.179). Catalysed by 3-oxoacyl-[acyl-carrier-protein] synthase II: fabF.
(10) 3-Oxooctanoyl-[acp] <=> (3R)-3-Hydroxyoctanoyl-[acyl-carrier protein]. (3R)-3-Hydroxyoctanoyl-[acyl-carrier protein] + NADP+ <=> 3-Oxooctanoyl-[acp] + NADPH + H+ (R04536, EC 1.1.1.100). Catalysed by 3-oxoacyl-[acyl-carrier protein] reductase: fabG, EKH84_21100.
(11) (3R)-3-Hydroxyoctanoyl-[acyl-carrier protein] <=> trans-Oct-2-enoyl-[acp]. (3R)-3-Hydroxyoctanoyl-[acyl-carrier protein] <=> trans-Oct-2-enoyl-[acp] + H2O (R04537, EC 4.2.1.59). Catalysed by 3-hydroxyacyl-[acyl-carrier-protein] dehydratase: fabZ.
(12) trans-Oct-2-enoyl-[acp] <=> Octanoyl-[acp]. Octanoyl-[acp] + NAD+ <=> trans-Oct-2-enoyl-[acp] + NADH + H+ (R04958, EC 1.3.1.9). Catalysed by enoyl-[acyl-carrier protein] reductase II: fabK.
(13) Octanoyl-[acp] + Malonyl-[acyl-carrier protein] => 3-Oxodecanoyl-[acp]. Octanoyl-[acp] + Malonyl-[acyl-carrier protein] <=> 3-Oxodecanoyl-[acp] + CO2 + Acyl-carrier protein (R04960, EC 2.3.1.179). Catalysed by 3-oxoacyl-[acyl-carrier-protein] synthase II: fabF.
(14) 3-Oxodecanoyl-[acp] <=> (3R)-3-Hydroxydecanoyl-[acyl-carrier protein]. (3R)-3-Hydroxydecanoyl-[acyl-carrier protein] + NADP+ <=> 3-Oxodecanoyl-[acp] + NADPH (R04534, EC 1.1.1.100). Catalysed by 3-oxoacyl-[acyl-carrier protein] reductase: fabG, EKH84_21100.
(15) (3R)-3-Hydroxydecanoyl-[acyl-carrier protein] <=> trans-Dec-2-enoyl-[acp]. (3R)-3-Hydroxydecanoyl-[acyl-carrier protein] <=> trans-Dec-2-enoyl-[acp] + H2O (R04535, EC 4.2.1.59). Catalysed by 3-hydroxyacyl-[acyl-carrier-protein] dehydratase: fabZ.
(16) trans-Dec-2-enoyl-[acp] <=> Decanoyl-[acp]. Decanoyl-[acp] + NAD+ <=> trans-Dec-2-enoyl-[acp] + NADH + H+ (R04961, EC 1.3.1.9). Catalysed by enoyl-[acyl-carrier protein] reductase II: fabK.
(17) Decanoyl-[acp] + Malonyl-[acyl-carrier protein] => 3-Oxododecanoyl-[acp]. Decanoyl-[acp] + Malonyl-[acyl-carrier protein] <=> 3-Oxododecanoyl-[acp] + CO2 + Acyl-carrier protein (R04963, EC 2.3.1.179). Catalysed by 3-oxoacyl-[acyl-carrier-protein] synthase II: fabF.
(18) 3-Oxododecanoyl-[acp] <=> (3R)-3-Hydroxydodecanoyl-[acyl-carrier protein]. (3R)-3-Hydroxydodecanoyl-[acyl-carrier protein] + NADP+ <=> 3-Oxododecanoyl-[acp] + NADPH + H+ (R04964, EC 1.1.1.100). Catalysed by 3-oxoacyl-[acyl-carrier protein] reductase: fabG, EKH84_21100.
(19) (3R)-3-Hydroxydodecanoyl-[acyl-carrier protein] <=> trans-Dodec-2-enoyl-[acp]. (3R)-3-Hydroxydodecanoyl-[acyl-carrier protein] <=> trans-Dodec-2-enoyl-[acp] + H2O (R04965, EC 4.2.1.59). Catalysed by 3-hydroxyacyl-[acyl-carrier-protein] dehydratase: fabZ.
(20) trans-Dodec-2-enoyl-[acp] <=> Dodecanoyl-[acyl-carrier protein]. Dodecanoyl-[acyl-carrier protein] + NAD+ <=> trans-Dodec-2-enoyl-[acp] + NADH + H+ (R04724, EC 1.3.1.9). Catalysed by enoyl-[acyl-carrier protein] reductase II: fabK.
(21) Dodecanoyl-[acyl-carrier protein] + Malonyl-[acyl-carrier protein] => 3-Oxotetradecanoyl-[acp]. Dodecanoyl-[acyl-carrier protein] + Malonyl-[acyl-carrier protein] <=> 3-Oxotetradecanoyl-[acp] + CO2 + Acyl-carrier protein (R04726, EC 2.3.1.179). Catalysed by 3-oxoacyl-[acyl-carrier-protein] synthase II: fabF.
(22) 3-Oxotetradecanoyl-[acp] <=> (3R)-3-Hydroxytetradecanoyl-[acyl-carrier protein]. (3R)-3-Hydroxytetradecanoyl-[acyl-carrier protein] + NADP+ <=> 3-Oxotetradecanoyl-[acp] + NADPH + H+ (R04566, EC 1.1.1.100). Catalysed by 3-oxoacyl-[acyl-carrier protein] reductase: fabG, EKH84_21100.
(23) (3R)-3-Hydroxytetradecanoyl-[acyl-carrier protein] <=> trans-Tetradec-2-enoyl-[acp]. (3R)-3-Hydroxytetradecanoyl-[acyl-carrier protein] <=> trans-Tetradec-2-enoyl-[acp] + H2O (R04568, EC 4.2.1.59). Catalysed by 3-hydroxyacyl-[acyl-carrier-protein] dehydratase: fabZ.
(24) trans-Tetradec-2-enoyl-[acp] <=> Tetradecanoyl-[acp]. Tetradecanoyl-[acp] + NAD+ <=> trans-Tetradec-2-enoyl-[acp] + NADH + H+ (R04966, EC 1.3.1.9). Catalysed by enoyl-[acyl-carrier protein] reductase II: fabK.
(25) Tetradecanoyl-[acp] + Malonyl-[acyl-carrier protein] => 3-Oxohexadecanoyl-[acp]. Tetradecanoyl-[acp] + Malonyl-[acyl-carrier protein] <=> 3-Oxohexadecanoyl-[acp] + CO2 + Acyl-carrier protein (R04968, EC 2.3.1.179). Catalysed by 3-oxoacyl-[acyl-carrier-protein] synthase II: fabF.
(26) 3-Oxohexadecanoyl-[acp] <=> (3R)-3-Hydroxypalmitoyl-[acyl-carrier protein]. (3R)-3-Hydroxypalmitoyl-[acyl-carrier protein] + NADP+ <=> 3-Oxohexadecanoyl-[acp] + NADPH + H+ (R04543, EC 1.1.1.100). Catalysed by 3-oxoacyl-[acyl-carrier protein] reductase: fabG, EKH84_21100.
(27) (3R)-3-Hydroxypalmitoyl-[acyl-carrier protein] <=> trans-Hexadec-2-enoyl-[acp]. (3R)-3-Hydroxypalmitoyl-[acyl-carrier protein] <=> trans-Hexadec-2-enoyl-[acp] + H2O (R04544, EC 4.2.1.59). Catalysed by 3-hydroxyacyl-[acyl-carrier-protein] dehydratase: fabZ.
(28) trans-Hexadec-2-enoyl-[acp] <=> Hexadecanoyl-[acp]. Hexadecanoyl-[acp] + NAD+ <=> trans-Hexadec-2-enoyl-[acp] + NADH + H+ (R04969, EC 1.3.1.9). Catalysed by enoyl-[acyl-carrier protein] reductase II: fabK.

## Fatty acid biosynthesis, initiation (module M00082, complete in this genome)
(1) Acetyl-CoA <=> Malonyl-CoA. ATP + Acetyl-CoA + HCO3- <=> ADP + Orthophosphate + Malonyl-CoA (R00742, EC 6.4.1.2). Catalysed by acetyl-CoA carboxylase, biotin carboxylase subunit: EKH84_18200; acetyl-CoA carboxylase carboxyl transferase subunit alpha: EKH84_18190; acetyl-CoA carboxylase carboxyl transferase subunit beta: EKH84_18195; acetyl-CoA carboxylase biotin carboxyl carrier protein: accB (EKH84_18210).
(2) Malonyl-CoA => Malonyl-[acyl-carrier protein]. Malonyl-CoA + Acyl-carrier protein <=> CoA + Malonyl-[acyl-carrier protein] (R01626, EC 2.3.1.39). Catalysed by [acyl-carrier-protein] S-malonyltransferase: fabD (EKH84_18225).
(3) From the substrate of step 1: Acetyl-CoA => Acetyl-[acyl-carrier protein]. Reaction R01624. No gene is listed for this step.
(4) Acetyl-[acyl-carrier protein] + Malonyl-[acyl-carrier protein] => Acetoacetyl-[acp]. Reaction R04355 (fabF), as in step 1 of module M00083.
* Alternative to steps 3-4: Acetyl-CoA + Malonyl-[acyl-carrier protein] => Acetoacetyl-[acp]. Acetyl-CoA + Malonyl-[acyl-carrier protein] <=> Acetoacetyl-[acp] + CoA + CO2 (R10707, EC 2.3.1.180). Catalysed by 3-oxoacyl-[acyl-carrier-protein] synthase III: EKH84_00045, EKH84_18240.

## Further reactions
* Acyl-[acyl-carrier protein] + Malonyl-[acyl-carrier protein] => 3-Oxoacyl-[acyl-carrier protein]. Acyl-[acyl-carrier protein] + Malonyl-[acyl-carrier protein] <=> 3-Oxoacyl-[acyl-carrier protein] + CO2 + Acyl-carrier protein (R02768, EC 2.3.1.179). Catalysed by 3-oxoacyl-[acyl-carrier-protein] synthase II: fabF.
* 3-Oxoacyl-[acyl-carrier protein] <=> (3R)-3-Hydroxyacyl-[acyl-carrier protein]. (3R)-3-Hydroxyacyl-[acyl-carrier protein] + NADP+ <=> 3-Oxoacyl-[acyl-carrier protein] + NADPH + H+ (R02767, EC 1.1.1.100). Catalysed by 3-oxoacyl-[acyl-carrier protein] reductase: fabG, EKH84_21100.
* (3R)-3-Hydroxyacyl-[acyl-carrier protein] <=> trans-2,3-Dehydroacyl-[acyl-carrier protein]. (3R)-3-Hydroxyacyl-[acyl-carrier protein] <=> trans-2,3-Dehydroacyl-[acyl-carrier protein] + H2O (R10208, EC 4.2.1.59). Catalysed by 3-hydroxyacyl-[acyl-carrier-protein] dehydratase: fabZ.
* trans-2,3-Dehydroacyl-[acyl-carrier protein] <=> Acyl-[acyl-carrier protein]. Acyl-[acyl-carrier protein] + NAD+ <=> trans-2,3-Dehydroacyl-[acyl-carrier protein] + NADH + H+ (R01403, EC 1.3.1.9). Catalysed by enoyl-[acyl-carrier protein] reductase II: fabK.
* Hexadecanoyl-[acp] + Malonyl-[acyl-carrier protein] => 3-Oxostearoyl-[acp]. Hexadecanoyl-[acp] + Malonyl-[acyl-carrier protein] <=> 3-Oxostearoyl-[acp] + Acyl-carrier protein + CO2 (R07762, EC 2.3.1.179). Catalysed by 3-oxoacyl-[acyl-carrier-protein] synthase II: fabF.
* 3-Oxostearoyl-[acp] <=> (3R)-3-Hydroxyoctadecanoyl-[acyl-carrier protein]. 3-Oxostearoyl-[acp] + NADPH + H+ <=> (3R)-3-Hydroxyoctadecanoyl-[acyl-carrier protein] + NADP+ (R07763, EC 1.1.1.100). Catalysed by 3-oxoacyl-[acyl-carrier protein] reductase: fabG, EKH84_21100.
* (3R)-3-Hydroxyoctadecanoyl-[acyl-carrier protein] <=> (2E)-Octadecenoyl-[acp]. (3R)-3-Hydroxyoctadecanoyl-[acyl-carrier protein] <=> (2E)-Octadecenoyl-[acp] + H2O (R07764, EC 2.3.1.-, 4.2.1.-). Catalysed by 3-hydroxyacyl-[acyl-carrier-protein] dehydratase: fabZ.
* (2E)-Octadecenoyl-[acp] <=> Octadecanoyl-[acyl-carrier protein]. (2E)-Octadecenoyl-[acp] + NADH + H+ <=> Octadecanoyl-[acyl-carrier protein] + NAD+ (R07765, EC 1.3.1.9). Catalysed by enoyl-[acyl-carrier protein] reductase II: fabK.

## Other genes on the map
* acpP (EKH84_18235): acyl carrier protein [K02078]
* acpP (EKH84_14235): acyl carrier protein [K02078]

## Modules complete in this genome
* Fatty acid biosynthesis, initiation (M00082)
* Fatty acid biosynthesis, elongation (M00083)
